Organism: Arabidopsis halleri
Source: PlantRegMap
Method: promoter motif matches that lie in conserved elements or pass the FunTFBS conservation filter

Targets with a functional binding site (FunTFBS) (11):
Araha.12204s0001, Araha.1971s0012, Araha.19811s0001, Araha.20846s0011, Araha.2466s0007, Araha.2490s0012, Araha.2734s0004, Araha.30177s0008, Araha.30177s0009, Araha.32369s0003, Araha.33702s0008

Targets with a motif in a conserved element (55):
Araha.2687s0008, Araha.2637s0001, Araha.17146s0003, Araha.11551s0012, Araha.15429s0006, Araha.9877s0007, Araha.4056s0001, Araha.6102s0004, Araha.12224s0007, Araha.49879s0015, Araha.2214s0006, Araha.4196s0004, Araha.1919s0001, Araha.24677s0004, Araha.8674s0003, Araha.17647s0003, Araha.3202s0015, Araha.10572s0005, Araha.17962s0004, Araha.2389s0018, Araha.23368s0021, Araha.7505s0003, Araha.5004s0006, Araha.5787s0002, Araha.16220s0006,
Araha.3859s0001, Araha.19350s0009, Araha.12285s0011, Araha.8824s0004, Araha.5832s0003, Araha.24922s0003, Araha.18637s0001, Araha.1084s0055, Araha.26186s0001, Araha.16775s0001, Araha.1084s0017, Araha.22085s0004, Araha.1906s0003, Araha.5787s0003, Araha.18319s0003, Araha.21478s0002, Araha.4414s0012, Araha.3205s0025, Araha.37876s0001, Araha.15242s0001, Araha.13695s0001, Araha.1084s0018, Araha.3199s0025, Araha.14933s0005, Araha.10683s0003,
Araha.12970s0007, Araha.37115s0004, Araha.1610s0017, Araha.3597s0016, Araha.6997s0001

Regulon: Araha.56576s0001 targets
